Chromatin organisation > DNA methylation > RNA-independent DNA methylation > BRAT1-BRP1 anti-silencing regulator complex > component BRAT1
Magnolia biondii, MapMan bin assignment (PLAZA 5.0)

Identifier: 12.5.2.6.1
Parent bin: Chromatin organisation > DNA methylation > RNA-independent DNA methylation > BRAT1-BRP1 anti-silencing regulator complex

Genes assigned to this bin (1):
- MBI11_g13788_MAGBIO
